Pathway: Streptomycin biosynthesis - Chitinibacter mangrovi
KEGG pathway cmav00521
Organism: Chitinibacter mangrovi (Prokaryotes > Bacteria > Betaproteobacteria > Chitinibacter)
The steps and any description are KEGG's general ones. This genome's genes are matched to them by orthology.
Only part of this genome's gene assignments is listed here.
Class: Metabolism > Biosynthesis of other secondary metabolites

Streptomycin is an aminocyclitol-aminoglycoside antibiotic produced by Streptomyces griseus. Streptomycin consists of aminocyclitol (streptidine), 6-deoxyhexose (streptose), and N-methyl-L-glucosamine moieties, which are formed by independent biosynthetic pathways. All of the moieties are derived from D-glucose. The streptidine moiety is synthesized via myo-inositol, which is then oxidized at C-1 and transaminated to give scyllo-inosamine. After phosphorylation, the compound is transamidinated by arginine. The same procedure is repeated at the C-3 position. The streptose moiety is made from D-glucose via a dTDP-glucose pathway. The exact biosynthetic route for the N-methyl-L-glucosamine moiety is unknown, though the biosynthetic gene cluster have been proposed.

## dTDP-L-Rha biosynthesis, Glc-1P => dTDP-L-Rha (module M00793, complete in this genome)
1) D-Glucose 1-phosphate => dTDP-glucose. dTTP + D-Glucose 1-phosphate <=> Diphosphate + dTDP-glucose (R02328, EC 2.7.7.24). Catalysed by glucose-1-phosphate thymidylyltransferase: rfbA (ABHF33_14495).
2) dTDP-glucose => dTDP-4-oxo-6-deoxy-D-glucose. dTDP-glucose <=> dTDP-4-oxo-6-deoxy-D-glucose + H2O (R06513, EC 4.2.1.46). Catalysed by dTDP-glucose 4,6-dehydratase: rfbB (ABHF33_14485).
3) dTDP-4-oxo-6-deoxy-D-glucose <=> dTDP-4-dehydro-beta-L-rhamnose (R06514, EC 5.1.3.13). Catalysed by dTDP-4-dehydrorhamnose 3,5-epimerase: rfbC (ABHF33_14500).
4) dTDP-4-dehydro-beta-L-rhamnose => dTDP-L-rhamnose. dTDP-L-rhamnose + NADP+ <=> dTDP-4-dehydro-beta-L-rhamnose + NADPH + H+ (R02777, EC 1.1.1.133). Catalysed by dTDP-4-dehydrorhamnose reductase: rfbD (ABHF33_14490).

## Further reactions
- D-Glucose 1-phosphate <=> D-Glucose 6-phosphate (R08639, EC 5.4.2.2). Catalysed by phosphoglucomutase: ABHF33_12130.

## Modules complete in this genome
- dTDP-L-Rha biosynthesis, Glc-1P => dTDP-L-Rha (M00793)
